dhurrin biosynthesis

Organism: Linum usitatissimum
Source: FlaxCyc enzyme list, placed on PMN pathways by enzyme name (computationally predicted pathway/genome database)

Identifier: PWY-861
Pathway class: Cyanogenic Glucoside Biosynthesis
Evidence in the reference record: computational

Summary (from the reference record of this pathway):
Dhurrin is a cyanogenic glucoside produced by seedlings of Sorghum bicolor. It functions as a plant defense compound. [PMID 11312134, 10585420]

Reactions in order:
1. L-tyrosine + dioxygen + a reduced [NADPH-hemoprotein reductase] => N-hydroxy-L-tyrosine + H2O + an oxidized [NADPH-hemoprotein reductase] + H+ (EC 1.14.13.41; TYROSINE-N-MONOOXYGENASE-RXN)
   no enzyme is linked to this step in the database
2. N-hydroxy-L-tyrosine + dioxygen + a reduced [NADPH-hemoprotein reductase] => N,N-dihydroxy-L-tyrosine + an oxidized [NADPH-hemoprotein reductase] + H2O (EC 1.14.13.41; RXN-7748)
   no enzyme is linked to this step in the database
3. H+ + N,N-dihydroxy-L-tyrosine => (E)-4-hydroxyphenylacetaldehyde oxime + CO2 + H2O (EC 1.14.13.41; RXN-7749)
   no enzyme is linked to this step in the database
4. (E)-4-hydroxyphenylacetaldehyde oxime => (Z)-[(4-hydroxyphenyl)acetaldehyde oxime] (RXN-18144)
   no enzyme is linked to this step in the database
5. (Z)-[(4-hydroxyphenyl)acetaldehyde oxime] => 4-hydroxyphenylacetonitrile + H2O (RXN-12240)
   no enzyme is linked to this step in the database
6. 4-hydroxyphenylacetonitrile + dioxygen + a reduced [NADPH-hemoprotein reductase] => (S)-4-hydroxymandelonitrile + H2O + an oxidized [NADPH-hemoprotein reductase] (EC 1.14.13.42; 1.14.13.42-RXN)
   enzyme: hydroxyphenylacetonitrile 2-monooxygenase, encoded by LUS10043312.G
7. UDP-α-D-glucose + (S)-4-hydroxymandelonitrile => H+ + UDP + dhurrin (EC 2.4.1.85; RXN-743)
   enzyme: UDP-glucose:p-hydroxymandelonitrile-O-glucosyltransferase, encoded by LUS10026912.G, LUS10000992.G, LUS10021163.G

Genes (4): LUS10043312.G, LUS10026912.G, LUS10000992.G, LUS10021163.G
